Lipid metabolism > phytosterol metabolism > phytosterol esterification > phospholipid:sterol acyltransferase
Physcomitrium patens, MapMan bin assignment (MapMan store resource 542)

Identifier: 5.5.4.1
Parent bin: Lipid metabolism > phytosterol metabolism > phytosterol esterification

Genes assigned to this bin (1):
- pp3c16_20320v3.1
